(R)-mevalonate degradation in Emergencia timonensis

Class: Metabolic intermediate metabolism. Proteins placed by automatic annotation (unreviewed entries).

Sub-pathway: (S)-3-hydroxy-3-methylglutaryl-CoA from (R)-mevalonate
Step 1 of 1: hydroxymethylglutaryl-CoA reductase (EC 1.1.1.88). Genes: DW099_00545 (A0A415E611)
  (R)-mevalonate + 2 NAD(+) + CoA = (3S)-3-hydroxy-3-methylglutaryl-CoA + 2 NADH + 2 H(+) [RHEA:14833]
